Pantothenate/CoA biosynthesis in Microbulbifer agarilyticus GP101

Genome GCF_001999945.1 (Gammaproteobacteria); 7 of 13 orthologous groups present.

- PanB, Ketopantoate hydroxymethyltransferase (COG0413; EC 2.1.2.11): Mag101_RS13600 (WP_077406076.1, 271 aa)
  (6R)-5,10-methylene-5,6,7,8-tetrahydrofolate + 3-methyl-2-oxobutanoate + H2O = 2-dehydropantoate + (6S)-5,6,7,8-tetrahydrofolate
- PanD, Aspartate 1-decarboxylase (COG0853; EC 4.1.1.11): Mag101_RS16125 (WP_077407396.1, 129 aa)
  L-aspartate + H(+) = beta-alanine + CO2
- GadA, Aspartate 1-decarboxylase (COG0076; EC 4.1.1.11): Mag101_RS00875 (WP_157520077.1, 530 aa), Mag101_RS11760 (WP_077405172.1, 457 aa)
  L-aspartate + H(+) = beta-alanine + CO2
- PanC, Pantothenate synthetase (pantoate--beta-alanine ligase, AMP-forming) (COG0414; EC 6.3.2.1): Mag101_RS16130 (WP_077408394.1, 282 aa)
  (R)-pantoate + beta-alanine + ATP = (R)-pantothenate + AMP + diphosphate + H(+)
- CoaBC, Phosphopantothenoylcysteine synthetase (COG0452; EC 4.1.1.36;EC 6.3.2.5): Mag101_RS17145 (WP_077408430.1, 408 aa)
  N-[(R)-4-phosphopantothenoyl]-L-cysteine + H(+) = (R)-4'-phosphopantetheine + CO2; (R)-4'-phosphopantothenate + L-cysteine + CTP = N-[(R)-4-phosphopantothenoyl]-L-cysteine + CMP + diphosphate + H(+)
- CoaD, Phosphopantetheine adenylyltransferase (COG0669; EC 2.7.7.3): Mag101_RS17105 (WP_077407728.1, 159 aa)
  (R)-4'-phosphopantetheine + ATP + H(+) = 3'-dephospho-CoA + diphosphate
- CoaE, Dephospho-CoA kinase (COG0237; EC 2.7.1.24): Mag101_RS12990 (WP_077405773.1, 204 aa)
  3'-dephospho-CoA + ATP = ADP + CoA + H(+)
Not found in this genome: PanE (COG1893), aPPS (COG1701), CoaA (COG1072), PanK (COG5146), PoK (COG1829), CAB4 (COG1019)
